Organism: Burkholderia dolosa. Proteins placed by automatic annotation (unreviewed entries).

Other members. Genes: I6K02_22465 (A0A892IHJ2)

Pathway: lipooligosaccharide biosynthesis (bacterial outer membrane biogenesis) in Burkholderia dolosa.
